Organism: Sphingobium ummariense RL-3. Proteins placed by automatic annotation (unreviewed entries).

Sub-pathway: menaquinol from 1,4-dihydroxy-2-naphthoate
Step 2 of 2: demethylmenaquinone methyltransferase (EC 2.1.1.163); 2-methoxy-6-polyprenyl-1,4-benzoquinol methylase (EC 2.1.1.201). Genes: ubiE (M529_00310, T0JB61)
  a 2-demethylmenaquinol + S-adenosyl-L-methionine = a menaquinol + S-adenosyl-L-homocysteine + H(+) [RHEA:42640]
  a 2-methoxy-6-(all-trans-polyprenyl)benzene-1,4-diol + S-adenosyl-L-methionine = a 5-methoxy-2-methyl-3-(all-trans-polyprenyl)benzene-1,4-diol + S-adenosyl-L-homocysteine + H(+) [RHEA:28286]

Pathway: menaquinone biosynthesis (quinol/quinone metabolism) in Sphingobium ummariense RL-3.
